MapMan bin: Cell wall organisation > cutin and suberin > cuticular lipid formation > monoacylglyceryl ester monomer biosynthesis > cutin sn-glycerol-3-phosphate acyltransferase
Species: Selaginella moellendorffii
Database: MapMan bin assignment (PLAZA 5.0)
Identifier: 21.9.1.5.1
Parent bin: Cell wall organisation > cutin and suberin > cuticular lipid formation > monoacylglyceryl ester monomer biosynthesis

Genes assigned to this bin (1):
- SMO118G0061
